Organism: Avicennia marina
Source: MapMan bin assignment (PLAZA 5.0)

Genes assigned to this bin (23):
MSTRG.12886 MSTRG.9274 MSTRG.19149 MSTRG.25777 MSTRG.2064 MSTRG.20587 MSTRG.25076 MSTRG.27732 MSTRG.8442 MSTRG.105 MSTRG.24354 MSTRG.13557 MSTRG.13682 MSTRG.11811 MSTRG.20166 MSTRG.5732 MSTRG.21386 MSTRG.14943 MSTRG.1069 MSTRG.16730 MSTRG.2766 MSTRG.13943 MSTRG.18422

MapMan bin: Protein homeostasis > ubiquitin-proteasome system > ubiquitin-fold protein conjugation > ubiquitin conjugation (ubiquitylation) > ubiquitin-ligase E3 activities > RING-domain E3 ligase activities > RING-H2-class ligase activities > CTL-subclass ligase
Identifier: 19.2.2.1.4.3.3.3
Parent bin: Protein homeostasis > ubiquitin-proteasome system > ubiquitin-fold protein conjugation > ubiquitin conjugation (ubiquitylation) > ubiquitin-ligase E3 activities > RING-domain E3 ligase activities > RING-H2-class ligase activities
